MapMan bin: RNA processing > RNA 3'-end processing > mRNA polyadenylation > Cleavage Factor II (CF-IIm) complex
Species: Hordeum vulgare
Database: MapMan bin assignment (PLAZA 5.0)
Identifier: 16.3.1.5
Parent bin: RNA processing > RNA 3'-end processing > mRNA polyadenylation
Child terms with annotated genes: RNA processing > RNA 3'-end processing > mRNA polyadenylation > Cleavage Factor II (CF-IIm) complex > component Clp1 (1); RNA processing > RNA 3'-end processing > mRNA polyadenylation > Cleavage Factor II (CF-IIm) complex > component Pcf11 (2)

RNA processing > RNA 3'-end processing > mRNA polyadenylation > Cleavage Factor II (CF-IIm) complex > component Clp1 (1):
Horvu_MOREX_6H01G256100

RNA processing > RNA 3'-end processing > mRNA polyadenylation > Cleavage Factor II (CF-IIm) complex > component Pcf11 (2):
Horvu_MOREX_7H01G395400 Horvu_MOREX_4H01G010900
